Porphyrin metabolism - Formosa bonchosmolovskayae
KEGG pathway fbh00860
Organism: Formosa bonchosmolovskayae (Prokaryotes > Bacteria > Bacteroidota > Formosa)
The steps and any description are KEGG's general ones. This genome's genes are matched to them by orthology.
Only part of this genome's gene assignments is listed here.
Class: Metabolism > Metabolism of cofactors and vitamins

Porphyrins are a group of chemical compounds with the backbone ring structure consisting of four linked pyrrole units. Metal complexes of porphyrins, as well as those of corrinoids with the one-carbon shorter ring structure, play important biological roles. They include iron-containing heme, magnesium-containing chlorophyll, nickel-containing coenzyme F430 and cobalt-containing cobamide (such as vitamin B12 coenzyme) as shown in this map.

Reactions
- Uroporphyrinogen III => Coproporphyrinogen III. Uroporphyrinogen III <=> Coproporphyrinogen III + 4 CO2 (R03197, EC 4.1.1.37). Catalysed by uroporphyrinogen decarboxylase: hemE (ACKC83_05445).
- Coproporphyrinogen III => Protoporphyrinogen IX. Coproporphyrinogen III + Oxygen <=> Protoporphyrinogen IX + 2 CO2 + 2 H2O (R03220, EC 1.3.3.3). Catalysed by coproporphyrinogen III oxidase: hemF (ACKC83_05435).
- Uroporphyrinogen I => Coproporphyrinogen I. Uroporphyrinogen I <=> Coproporphyrinogen I + 4 CO2 (R04972, EC 4.1.1.37). Catalysed by uroporphyrinogen decarboxylase: hemE.
